Peptidyl-diphthamide biosynthesis in Mesembrinibis cayennensis

Class: Protein modification. Proteins placed by automatic annotation (unreviewed entries).

Member: diphthine--ammonia ligase (EC 6.3.1.14). Genes: Dph6 (MESCAY_R13485, A0A7L0PD27)
  diphthine-[translation elongation factor 2] + NH4(+) + ATP = diphthamide-[translation elongation factor 2] + AMP + diphosphate + H(+) [RHEA:19753]
Member: 2-(3-amino-3-carboxypropyl)histidine synthase (EC 2.5.1.108). Genes: Dph1 (MESCAY_R12718, A0A7L0P6B6)
  L-histidyl-[translation elongation factor 2] + S-adenosyl-L-methionine = 2-[(3S)-amino-3-carboxypropyl]-L-histidyl-[translation elongation factor 2] + S-methyl-5'-thioadenosine + H(+) [RHEA:36783]
Member: diphthine methyl ester synthase (EC 2.1.1.314). Genes: Dph5 (MESCAY_R12450, A0A7L0PLB8)
  2-[(3S)-amino-3-carboxypropyl]-L-histidyl-[translation elongation factor 2] + 4 S-adenosyl-L-methionine = diphthine methyl ester-[translation elongation factor 2] + 4 S-adenosyl-L-homocysteine + 3 H(+) [RHEA:42652]
Other members. Genes: Dph2 (MESCAY_R14029, A0A7L0PYL2)
